Carbohydrate-active enzymes of one genome, by CAZy family (locus or protein name [GenBank protein]).
Glycoside Hydrolases (GH) in 18 proteins; GlycosylTransferases (GT) in 27 proteins; Carbohydrate Esterases (CE) in 5 proteins; Carbohydrate-Binding Modules (CBM) in 3 proteins

GH3
  CpsigB_03370 [QGY50888.1]
GH13
  CpsigB_00240 [QGY50329.1]
  CpsigB_08860 [QGY51865.1]
GH15
  CpsigB_10270 [QGY52125.1]
GH18
  CpsigB_03575 [QGY50924.1]
GH25
  CpsigB_00335 [QGY50346.1]
GH32
  CpsigB_09225 [QGY51936.1]
GH33
  CpsigB_01970 [QGY50639.1]
GH76
  CpsigB_03735 [QGY50950.1]
GH77
  CpsigB_05415 (MalQ) [QGY51246.1]
GH183
  CpsigB_00995 [QGY50461.1]
GHnc
  CpsigB_09595 [QGY52005.1]
  CpsigB_09750 [QGY52035.1]
  CpsigB_10175 [QGY52111.1]
  CpsigB_10080 [QGY52094.1]
GT2
  CpsigB_02530 [QGY50740.1]
  CpsigB_00555 [QGY50388.1]
  CpsigB_08055 [QGY51718.1]
  CpsigB_03235 [QGY50865.1]
GT4
  CpsigB_09215 (GlgA) [QGY51934.1]
  CpsigB_06010 [QGY51349.1]
  CpsigB_03340 [QGY50884.1]
  CpsigB_01535 [QGY50561.1]
  CpsigB_07225 [QGY51562.1]
  CpsigB_01320 (MshA) [QGY50518.1]
GT20
  CpsigB_04275 [QGY51052.1]
GT28
  CpsigB_06130 (MurG) [QGY51370.1]
GT35
  CpsigB_06360 (GlgP) [QGY51414.1]
GT39
  CpsigB_09785 [QGY52042.1]
GT51
  CpsigB_10310 [QGY52133.1]
  CpsigB_01035 [QGY50467.1]
GT53
  CpsigB_00510 [QGY50379.1]
GT81
  CpsigB_09245 [QGY51940.1]
GT85
  CpsigB_00515 [QGY50380.1]
GT87
  CpsigB_03950 [QGY50989.1]
  CpsigB_03260 [QGY50870.1]
  CpsigB_03045 [QGY52229.1]
GT89
  CpsigB_03250 [QGY50868.1]
GT119
  CpsigB_06125 [QGY51369.1]
  CpsigB_00180 [QGY50319.1]
GTnc
  CpsigB_00870 [QGY50438.1]
  CpsigB_07150 [QGY51554.1]
CE1
  CpsigB_03255 [QGY50869.1]
  CpsigB_03265 [QGY50871.1]
CE9
  CpsigB_10420 [QGY52155.1]
CE14
  CpsigB_09310 (MshB) [QGY51953.1]
  CpsigB_09540 (McA) [QGY51995.1]
CBM48+GH13
  CpsigB_09640 (PulA) [QGY52014.1]
  CpsigB_08865 (GlgB) [QGY51866.1]
  CpsigB_06260 (GlgX) [QGY51394.1]

Together, these records describe Corynebacterium pseudotuberculosis sigB.